Receptor: RIPK
Organism: Arabidopsis thaliana
Protein name: Serine/threonine-protein kinase RIPK

Ligands in cell-cell communication lists:
1. RALF1 (Protein RALF-like 1): listed by PlantPhoneDB; from STRING